# Toll-like receptor signaling pathway - Pieris brassicae (large cabbage white)
KEGG pathway pbx04620
Organism: Pieris brassicae (large cabbage white) (Eukaryotes > Animals > Insects > Lepidoptera)
Genes are placed on KEGG's reference pathway by orthology. The organism may not use every step.
Class: Organismal Systems > Immune system

Interactions and regulation (reference wiring, genes placed by orthology):
  Key: -> activation, -| inhibition, => induced expression, =| repressed expression, --- binding, -+- dissociation, ..> indirect effect, -/- lost interaction, ... state change.
  Mtl/RhoL/123708194 [RAC1] -> Pi3K92E/Pi3K21B
  Pi3K92E/Pi3K21B -> Akt (indirect effect)
  tab1 --- Tak1
  Tak1 -> lic; Mkk4/hep (phosphorylation)
  Mkk4/hep phosphorylates bsk
  bsk phosphorylates Jra
  lic phosphorylates P38mapk
  P38mapk -> Jra
  123711294 [TRAF6] -> Tak1
  123711294 [TRAF6] -> Tak1
  Dsor1 phosphorylates rl
  rl -> Jra

Genes:
  123708194: ras-related protein Rac1 [K04392]
  Mtl (123708647): ras-related C3 botulinum toxin substrate 1 [K04392]
  RhoL (123717683): ras-like GTP-binding protein RhoL [K04392]
  Pi3K92E (123708079): phosphatidylinositol 4,5-bisphosphate 3-kinase catalytic subunit delta isoform [K00922; EC 2.7.1.153]
  Pi3K21B (123717367): phosphatidylinositol 3-kinase regulatory subunit gamma [K02649]
  Akt (123714487): RAC serine/threonine-protein kinase [K04456; EC 2.7.11.1]
  123712154: toll-interacting protein-like isoform X1 [K05402]
  123706670: uncharacterized protein LOC123706670 [K02373]
  123711294: TNF receptor-associated factor 6-like [K03175; EC 2.3.2.27]
  tab1 (123707693): TGF-beta-activated kinase 1 and MAP3K7-binding protein 1-like isoform X1 [K04403]
  Tak1 (123708878): mitogen-activated protein kinase kinase kinase 7-like [K04427; EC 2.7.11.25]
  cact (123719990): NF-kappa-B inhibitor cactus-like [K04734]
  Dsor1 (123707320): dual specificity mitogen-activated protein kinase kinase dSOR1 [K04368; EC 2.7.12.2]
  rl (123720050): mitogen-activated protein kinase 1 [K04371; EC 2.7.11.24]
  lic (123712424): dual specificity mitogen-activated protein kinase kinase 6 [K04432; EC 2.7.12.2]
  Mkk4 (123715153): dual specificity mitogen-activated protein kinase kinase 4 [K04430; EC 2.7.12.2]
  hep (123720496): dual specificity mitogen-activated protein kinase kinase 7-like isoform X1 [K04431; EC 2.7.12.2]
  P38mapk (123715895): mitogen-activated protein kinase p38b-like isoform X1 [K04441; EC 2.7.11.24]
  bsk (123713134): stress-activated protein kinase JNK isoform X1 [K04440; EC 2.7.11.24]
  Jra (123716299): transcription factor jun-D [K04448]
  IKKepsilon (123715977): serine/threonine-protein kinase TBK1 [K05410; EC 2.7.11.10]
